RNA biosynthesis > organelle machinery > RNA polymerase activities > plastid-encoded RNA polymerase (PEP) complex > essential co-factor components > component PAP4/FSD3
Citrus clementina, MapMan bin assignment (PLAZA 5.0)

Identifier: 15.6.1.2.2.4
Parent bin: RNA biosynthesis > organelle machinery > RNA polymerase activities > plastid-encoded RNA polymerase (PEP) complex > essential co-factor components

Genes assigned to this bin (1):
- LOC18043563 (superoxide dismutase [Fe] 3, chloroplastic)
